Protein biosynthesis > ribosome biogenesis > rRNA biosynthesis > post-transcriptional rRNA modification > pseudouridylation > H/ACA small nucleolar ribonucleoprotein (snoRNP) rRNA pseudouridylation complex > non-core component Nhp2/Naf1
Helianthus annuus, MapMan bin assignment (PLAZA 5.0)

Identifier: 17.1.1.2.2.1.4
Parent bin: Protein biosynthesis > ribosome biogenesis > rRNA biosynthesis > post-transcriptional rRNA modification > pseudouridylation > H/ACA small nucleolar ribonucleoprotein (snoRNP) rRNA pseudouridylation complex

Genes assigned to this bin (2):
- HanXRQChr05g0140481
- HanXRQChr14g0441421
